serotonin and melatonin biosynthesis

Organism: Phaseolus vulgaris
Source: CommonbeanCyc enzyme list, placed on PMN pathways by enzyme name (computationally predicted pathway/genome database)

Identifier: PWY-6030
Pathway class: Hormone, Neurotransmitter, and Signaling Molecule Biosynthesis
Evidence in the reference record: computational

Summary (from the reference record of this pathway):
Background Serotonin and melatonin are both derived from the amino acid L-tryptophan. Serotonin is a monoamine neurotransmitter found in the CNS and gut. In the CNS, it is causally involved in the regulation of mood, sleep, appetite, memory and learning [PMID 16615082]. Modulation of serotonin at synapses is the modus operandi of several classes of antidepressants. Serotonin in the periphery is expressed in the enterochromaffin cells of the gastrointestinal tract and regulates gut motility. Released from the enterochromaffin cells, it is taken up by platelets and plays a role in primary homeostasis and cell mediated immune responses [PMID 19630576]. Circulating serotonin derived from peripheral tissues is primarily metabolized in the liver to 5-hydroxyindole acetate, which is excreted in the urine, see serotonin degradation. Melatonin is a hormone regulating a number of different physiological functions including sleep induction, circadian rhythm, oxidative stress and immune response [PMID 9674691]. It is synthesized nocturnally in the pineal gland [PMID 20478436]. About this Pathway The biosynthesis of serotonin and melatonin utilize some common reactions starting from L-tryptophan. Tryptophan hydroxylase catalyzes the rate-limiting step of serotonin biosynthesis, the oxidation of L-tryptophan to 5-hydroxy-L-tryptophan [PMID 12379098]. The reaction, which occurs in the presence of molecular oxygen, requires tetrahydrobiopterin as a cofactor. Aromatic L-amino-acid decarboxylase is a pyridoxal 5-phosphate (PLP)-dependent enzyme that catalyzes the decarboxylation of 5-hydroxy-L-tryptophan to the indoleamine serotonin [PMID 1540578]. Serotonin N-acetyltransferase catalyzes the N-acetylation of serotonin to N-acetylserotonin, the rate-limiting step in melatonin synthesis. It is this enzyme which controls the circadian rhythm of melatonin production by the pineal gland. In all vertebrates, enzyme activity is highest at night time and activity decreases very rapidly upon exposure to light [PMID 9238858]. Rhythms in the mammalian pineal gland are set by afferent information derived from the endogenous clock in the hypothalamic suprachiasmatic nucleus (SCN). Acetylserotonin O-methyltransferase is the last enzyme of the melatonin biosynthesis pathway, catalyzing the transfer of a methyl group from S-adenosyl-L-methionine onto N-acetyl-serotonin, to produce melatonin. Melatonin levels are under strong genetic influence and have heterogeneous expression among individuals [PMID 21517957]. Abnormal melatonin synthesis has been reported as a risk factor for a variety of medical conditions, such as diabetes and psychiatric disorders [PMID 18516223].

Reaction steps:
1. (6R)-L-erythro-5,6,7,8-tetrahydrobiopterin + L-tryptophan + dioxygen => 5-hydroxy-L-tryptophan + 4a-hydroxy-L-erythro-5,6,7,8-tetrahydrobiopterin (EC 1.14.16.4; TRYPTOPHAN-5-MONOOXYGENASE-RXN)
   no enzyme is linked to this step in the database
2. 5-hydroxy-L-tryptophan + H+ => serotonin + CO2 (EC 4.1.1.28; RXN3DJ-170)
   no enzyme is linked to this step in the database
3. acetyl-CoA + serotonin => H+ + coenzyme A + N-acetyl-serotonin (EC 2.3.1.87; RXN3DJ-35528)
   no enzyme is linked to this step in the database
4. S-adenosyl-L-methionine + N-acetyl-serotonin => H+ + S-adenosyl-L-homocysteine + melatonin (EC 2.1.1.4; ACETYLSEROTONIN-O-METHYLTRANSFERASE-RXN)
   enzyme: hydroxyindole O-methyltransferase, encoded by Phvul.001G268700

Genes (1): Phvul.001G268700
